MapMan bin: Protein translocation > chloroplast > thylakoid tail-anchored protein insertion system > targeting factor (GET3B/C)
Species: Manihot esculenta
Database: MapMan bin assignment (MapMan store resource 540)
Identifier: 23.1.8.1
Parent bin: Protein translocation > chloroplast > thylakoid tail-anchored protein insertion system

Genes assigned to this bin (2):
- LOC110618787 (ATPase GET3B)
- LOC110612961 (ATPase GET3B)
